DNA replication in Rheinheimera riviphila

Class: Genetic information processing. Proteins placed by automatic annotation (unreviewed entries).

Member: ribonucleoside-diphosphate reductase (EC 1.17.4.1). Genes: EOE67_10215 (A0A437QSV5)
  a 2'-deoxyribonucleoside 5'-diphosphate + [thioredoxin]-disulfide + H2O = a ribonucleoside 5'-diphosphate + [thioredoxin]-dithiol [RHEA:23252]
Other members. Genes: EOE67_10210 (A0A437QSP6)
